UMP biosynthesis via de novo pathway in Nesospiza acunhae

Class: Pyrimidine metabolism. Proteins placed by automatic annotation (unreviewed entries).

Sub-pathway: UMP from orotate
Step 2 of 2: orotidine-5'-phosphate decarboxylase (EC 4.1.1.23); orotate phosphoribosyltransferase (EC 2.4.2.10). Genes: Umps (NESACU_R02072, A0A7K7RZJ0)
  orotidine 5'-phosphate + H(+) = UMP + CO2 [RHEA:11596]
  orotidine 5'-phosphate + diphosphate = orotate + 5-phospho-alpha-D-ribose 1-diphosphate [RHEA:10380]
